# Ubiquinone and other terpenoid-quinone biosynthesis - Paraburkholderia graminis
KEGG pathway pgp00130
Organism: Paraburkholderia graminis (Prokaryotes > Bacteria > Betaproteobacteria > Paraburkholderia)
Projected from a reference pathway through KEGG orthologs, so not all of it need apply to this organism.
Class: Metabolism > Metabolism of cofactors and vitamins

Ubiquinone biosynthesis, prokaryotes, chorismate (+ polyprenyl-PP) => ubiquinol (module M00117, complete in this genome)
(1) Chorismate <=> 4-Hydroxybenzoate. 4-Hydroxybenzoate + Pyruvate <=> Chorismate (R01302, EC 4.1.3.40). Catalysed by chorismate lyase: CUJ91_04980.
(2) 4-Hydroxybenzoate + all-trans-Polyprenyl diphosphate => 4-Hydroxy-3-polyprenylbenzoate. all-trans-Polyprenyl diphosphate + 4-Hydroxybenzoate <=> 4-Hydroxy-3-polyprenylbenzoate + Diphosphate (R05000, EC 2.5.1.39). Catalysed by 4-hydroxybenzoate polyprenyltransferase: CUJ91_02530.
(3) 4-Hydroxy-3-polyprenylbenzoate => 2-Polyprenylphenol. 2-Polyprenylphenol + CO2 <=> 4-Hydroxy-3-polyprenylbenzoate (R04985, EC 4.1.1.98). Catalysed by 4-hydroxy-3-polyprenylbenzoate decarboxylase: CUJ91_13935; flavin prenyltransferase: CUJ91_16005, CUJ91_26310, CUJ91_26695.
(4) 2-Polyprenylphenol => 2-Polyprenyl-6-hydroxyphenol. 2-Polyprenylphenol + NADPH + H+ + Oxygen <=> 2-Polyprenyl-6-hydroxyphenol + NADP+ + H2O (R08768, EC 1.14.13.240). Catalysed by 2-polyprenylphenol 6-hydroxylase: CUJ91_15920.
(5) 2-Polyprenyl-6-hydroxyphenol => 2-Polyprenyl-6-methoxyphenol. 2-Polyprenyl-6-hydroxyphenol + S-Adenosyl-L-methionine <=> 2-Polyprenyl-6-methoxyphenol + S-Adenosyl-L-homocysteine (R08769, EC 2.1.1.222). Catalysed by 2-polyprenyl-6-hydroxyphenyl methylase / 3-demethylubiquinone-9 3-methyltransferase: CUJ91_13465.
(6) 2-Polyprenyl-6-methoxyphenol => 2-Methoxy-6-all-trans-polyprenyl-1,4-benzoquinol. 2-Polyprenyl-6-methoxyphenol + Oxygen <=> 2-Methoxy-6-all-trans-polyprenyl-1,4-benzoquinol + H2O (R12658, EC 1.14.13.-). Catalysed by 2-octaprenyl-6-methoxyphenol hydroxylase: CUJ91_15080.
(7) 2-Methoxy-6-all-trans-polyprenyl-1,4-benzoquinol => 5-Methoxy-2-methyl-3-(all-trans-polyprenyl)benzene-1,4-diol. S-Adenosyl-L-methionine + 2-Methoxy-6-all-trans-polyprenyl-1,4-benzoquinol <=> S-Adenosyl-L-homocysteine + 5-Methoxy-2-methyl-3-(all-trans-polyprenyl)benzene-1,4-diol (R09737, EC 2.1.1.201). Catalysed by demethylmenaquinone methyltransferase / 2-methoxy-6-polyprenyl-1,4-benzoquinol methylase: CUJ91_02200.
(8) 5-Methoxy-2-methyl-3-(all-trans-polyprenyl)benzene-1,4-diol => 3-Demethylubiquinol. 5-Methoxy-2-methyl-3-(all-trans-polyprenyl)benzene-1,4-diol + Reduced acceptor + Oxygen <=> 3-Demethylubiquinol + Acceptor + H2O (R12067, EC 1.14.99.60). Catalysed by 3-demethoxyubiquinol 3-hydroxylase: CUJ91_15770.
(9) 3-Demethylubiquinol => Ubiquinol. S-Adenosyl-L-methionine + 3-Demethylubiquinol <=> S-Adenosyl-L-homocysteine + Ubiquinol (R12657, EC 2.1.1.64). Catalysed by 2-polyprenyl-6-hydroxyphenyl methylase / 3-demethylubiquinone-9 3-methyltransferase: CUJ91_13465.

Further reactions
  Demethylmenaquinol => Menaquinol. Demethylmenaquinol + S-Adenosyl-L-methionine <=> Menaquinol + S-Adenosyl-L-homocysteine (R09736, EC 2.1.1.163). Catalysed by demethylmenaquinone methyltransferase / 2-methoxy-6-polyprenyl-1,4-benzoquinol methylase: CUJ91_02200.
  Phylloquinone => Phylloquinol. Phylloquinone + NADH + H+ <=> Phylloquinol + NAD+ (R03816, EC 1.6.5.2). Catalysed by NAD(P)H dehydrogenase (quinone): CUJ91_19950; NAD(P)H dehydrogenase (quinone): CUJ91_12375.
  Links 2-Polyprenyl-3-methyl-6-methoxy-1,4-benzoquinone and 2-Polyprenyl-3-methyl-5-hydroxy-6-methoxy-1,4-benzoquinone. 2-Polyprenyl-3-methyl-6-methoxy-1,4-benzoquinone + Reduced acceptor + Oxygen <=> 2-Polyprenyl-3-methyl-5-hydroxy-6-methoxy-1,4-benzoquinone + Acceptor + H2O (R08775, EC 1.14.13.-). Catalysed by 3-demethoxyubiquinol 3-hydroxylase: CUJ91_15770.
  Menaquinone => Menaquinol. Menaquinone + H+ + NADH <=> Menaquinol + NAD+ (R02964, EC 1.6.5.2). Catalysed by NAD(P)H dehydrogenase (quinone): CUJ91_19950; NAD(P)H dehydrogenase (quinone): CUJ91_12375.
  3-(4-Hydroxyphenyl)pyruvate => Homogentisate. 3-(4-Hydroxyphenyl)pyruvate + Oxygen <=> Homogentisate + CO2 (R02521, EC 1.13.11.27). Catalysed by 4-hydroxyphenylpyruvate dioxygenase: hppD (CUJ91_16780), CUJ91_18725.
  4-Hydroxybenzoyl-CoA => 4-Hydroxybenzoate. 4-Hydroxybenzoyl-CoA + H2O <=> 4-Hydroxybenzoate + CoA (R01301, EC 3.1.2.23). Catalysed by 4-hydroxybenzoyl-CoA thioesterase: CUJ91_29545.
  2-Polyprenyl-6-methoxyphenol + Oxygen <=> 2-Polyprenyl-6-methoxy-1,4-benzoquinone + H2O (R08773, EC 1.14.13.-). Catalysed by 2-octaprenyl-6-methoxyphenol hydroxylase: CUJ91_15080.
  2-Polyprenyl-6-methoxy-1,4-benzoquinone + S-Adenosyl-L-methionine <=> 2-Polyprenyl-3-methyl-6-methoxy-1,4-benzoquinone + S-Adenosyl-L-homocysteine (R08774). Catalysed by demethylmenaquinone methyltransferase / 2-methoxy-6-polyprenyl-1,4-benzoquinol methylase: CUJ91_02200.

Modules complete in this genome
  Ubiquinone biosynthesis, prokaryotes, chorismate (+ polyprenyl-PP) => ubiquinol (M00117)
